A KEGG organism pathway
Organism: Apirhabdus apintestini (Prokaryotes > Bacteria > Enterobacteria > Apirhabdus)
Projected from a reference pathway through KEGG orthologs, so not all of it need apply to this organism.
Only part of this genome's gene assignments is listed here.

Genes
* ppiA (QNH14_19310): peptidyl-prolyl cis-trans isomerase A (cyclophilin A) [K03767; EC 5.2.1.8]
* tolC (QNH14_17715): outer membrane protein [K12340]
* sapD (QNH14_09515): cationic peptide transport system ATP-binding protein [K19229]
* sapF (QNH14_09520): cationic peptide transport system ATP-binding protein [K19230]

This pathway is Cationic antimicrobial peptide (CAMP) resistance - Apirhabdus apintestini.
KEGG pathway aapt01503
Class: Human Diseases > Drug resistance: antimicrobial

Cationic antimicrobial peptides (CAMPs) play an important role in host defense against microbial infection and are key components of the innate immune response. These are found among all classes of life ranging from prokaryotes to humans. In addition to the natural peptides, thousands of synthetic variants have been produced. CAMPs weaken the integrity of the bacterial inner and outer membranes and subsequently kill bacterial cells. On the other hand, bacteria have developed a number of mechanisms against CAMPs. These resistance mechanisms include decreased affinity to CAMPs by substitution of anionic cell surface constituents with cationic molecules; biosynthesis and crosslinking of cell envelope components; external trapping mechanisms that bind or neutralize the CAMPs by direct secretion of proteins, or the release of CAMPs binding molecules from the host cell surface; membrane efflux pumps; and production of peptidases.
